Malonyl-CoA biosynthesis in Tyrannus savana

Class: Lipid metabolism. Proteins placed by automatic annotation (unreviewed entries).

Other members. Genes: Acac (TYRSAV_R04654, A0A7L0XYX2)
